Pathway: Lysosome - Edwardsiella sp. LADL05-105
KEGG pathway edl04142
Organism: Edwardsiella sp. LADL05-105 (Prokaryotes > Bacteria > Enterobacteria > Edwardsiella)
Derived from the reference map by orthology, which does not show that the pathway is active here.
Class: Cellular Processes > Transport and catabolism

Lysosomes are membrane-delimited organelles in animal cells serving as the cell's main digestive compartment to which all sorts of macromolecules are delivered for degradation. They contain more than 40 hydrolases in an acidic environment (pH of about 5). After synthesis in the ER, lysosomal enzymes are decorated with mannose-6-phosphate residues, which are recognized by mannose-6-phosphate receptors in the trans-Golgi network. They are packaged into clathrin-coated vesicles and are transported to late endosomes. Substances for digestion are acquired by the lysosomes via a series of processes including endocytosis, phagocytosis, and autophagy.

Genes:
* AAZ33_18820: glycoside hydrolase [K01186; EC 3.2.1.18]
* AAZ33_09895: glycoside hydrolase family 2 [K01192; EC 3.2.1.25]
* uidA (AAZ33_15985): beta-glucuronidase [K01195; EC 3.2.1.31]
* AAZ33_13805: carbohydate-binding domain-containing protein [K12373; EC 3.2.1.52]
